Organism: Streptomyces indicus. Proteins placed by automatic annotation (unreviewed entries).

Member: aconitate hydratase (EC 4.2.1.3). Genes: SAMN05421806_10698 (A0A1G9AQR9)
  citrate = D-threo-isocitrate [RHEA:10336]
Member: 3-isopropylmalate dehydratase (EC 4.2.1.33). Genes: leuC (SAMN05421806_102174, A0A1G8W1T5)
  (2R,3S)-3-isopropylmalate = (2S)-2-isopropylmalate [RHEA:32287]

Pathway: propanoate degradation (organic acid metabolism) in Streptomyces indicus.
